Organism: Tetrahymena thermophila SB210. Proteins placed by automatic annotation (unreviewed entries).

Member: cholesterol 7-desaturase (EC 1.14.19.21). Genes: TTHERM_00310640 (I7ML19)
  cholesterol + NADPH + O2 + H(+) = 7-dehydrocholesterol + NADP(+) + 2 H2O [RHEA:45024]
  cholesterol + NADH + O2 + H(+) = 7-dehydrocholesterol + NAD(+) + 2 H2O [RHEA:51644]

Pathway: dafachronic acid biosynthesis (steroid hormone biosynthesis) in Tetrahymena thermophila SB210.
